Aminoacyl-tRNA biosynthesis - Brucella vulpis
KEGG pathway bvl00970
Organism: Brucella vulpis (Prokaryotes > Bacteria > Alphaproteobacteria > Brucella)
Projected from a reference pathway through KEGG orthologs, so not all of it need apply to this organism.
Class: Genetic Information Processing > Translation

## Reactions
- L-Tyrosine => L-Tyrosyl-tRNA(Tyr). ATP + L-Tyrosine + tRNA(Tyr) <=> AMP + Diphosphate + L-Tyrosyl-tRNA(Tyr) (R02918, EC 6.1.1.1). Catalysed by tyrosyl-tRNA synthetase: tyrS (BF3285c1_1713).
- L-Alanine => L-Alanyl-tRNA. ATP + L-Alanine + tRNA(Ala) <=> AMP + Diphosphate + L-Alanyl-tRNA (R03038, EC 6.1.1.7). Catalysed by alanyl-tRNA synthetase: alaS (BF3285c1_2014).
- L-Arginine => L-Arginyl-tRNA(Arg). ATP + L-Arginine + tRNA(Arg) <=> AMP + Diphosphate + L-Arginyl-tRNA(Arg) (R03646, EC 6.1.1.19). Catalysed by arginyl-tRNA synthetase: argS (BF3285c1_1667).
- L-Asparaginyl-tRNA(Asn) => L-Aspartyl-tRNA(Asn). L-Asparaginyl-tRNA(Asn) + L-Glutamate + Orthophosphate + ADP <=> L-Aspartyl-tRNA(Asn) + L-Glutamine + ATP + H2O (R04212, EC 6.3.5.6). Catalysed by aspartyl-tRNA(Asn)/glutamyl-tRNA(Gln) amidotransferase subunit A: BF3285c1_0185, BF3285c2_0128, BF3285c2_0536; aspartyl-tRNA(Asn)/glutamyl-tRNA(Gln) amidotransferase subunit B: gatB (BF3285c1_1691); aspartyl-tRNA(Asn)/glutamyl-tRNA(Gln) amidotransferase subunit C: gatC (BF3285c2_0129).
- L-Cysteine => L-Cysteinyl-tRNA(Cys). ATP + L-Cysteine + tRNA(Cys) <=> AMP + Diphosphate + L-Cysteinyl-tRNA(Cys) (R03650, EC 6.1.1.16). Catalysed by cysteinyl-tRNA synthetase: cysS (BF3285c1_1474).
- Glutaminyl-tRNA => L-Glutamyl-tRNA(Gln). Glutaminyl-tRNA + L-Glutamate + Orthophosphate + ADP <=> L-Glutamyl-tRNA(Gln) + L-Glutamine + ATP + H2O (R03905, EC 6.3.5.7). Catalysed by aspartyl-tRNA(Asn)/glutamyl-tRNA(Gln) amidotransferase subunit A: BF3285c1_0185, BF3285c2_0128, BF3285c2_0536; aspartyl-tRNA(Asn)/glutamyl-tRNA(Gln) amidotransferase subunit B: gatB; aspartyl-tRNA(Asn)/glutamyl-tRNA(Gln) amidotransferase subunit C: gatC.
- Glycine => Glycyl-tRNA(Gly). ATP + Glycine + tRNA(Gly) <=> AMP + Diphosphate + Glycyl-tRNA(Gly) (R03654, EC 6.1.1.14). Catalysed by glycyl-tRNA synthetase alpha chain: glyQ (BF3285c1_1297); glycyl-tRNA synthetase beta chain: glyS (BF3285c1_1298).
- L-Histidine => L-Histidyl-tRNA(His). ATP + L-Histidine + tRNA(His) <=> AMP + Diphosphate + L-Histidyl-tRNA(His) (R03655, EC 6.1.1.21). Catalysed by histidyl-tRNA synthetase: hisS (BF3285c2_0864).
- L-Isoleucine => L-Isoleucyl-tRNA(Ile). ATP + L-Isoleucine + tRNA(Ile) <=> AMP + Diphosphate + L-Isoleucyl-tRNA(Ile) (R03656, EC 6.1.1.5). Catalysed by isoleucyl-tRNA synthetase: BF3285c2_0875.
- L-Leucine => L-Leucyl-tRNA. ATP + L-Leucine + tRNA(Leu) <=> AMP + Diphosphate + L-Leucyl-tRNA (R03657, EC 6.1.1.4). Catalysed by leucyl-tRNA synthetase: BF3285c1_1062.
- L-Lysine => L-Lysyl-tRNA. ATP + L-Lysine + tRNA(Lys) <=> AMP + Diphosphate + L-Lysyl-tRNA (R03658, EC 6.1.1.6). Catalysed by lysyl-tRNA synthetase, class I: lysK (BF3285c2_0328).
- L-Methionine => L-Methionyl-tRNA. ATP + L-Methionine + tRNA(Met) <=> AMP + Diphosphate + L-Methionyl-tRNA (R03659, EC 6.1.1.10). Catalysed by methionyl-tRNA synthetase: metG (BF3285c1_1805).
- L-Methionyl-tRNA + 10-Formyltetrahydrofolate <=> Tetrahydrofolate + N-Formylmethionyl-tRNA (R03940, EC 2.1.2.9). Catalysed by methionyl-tRNA formyltransferase: fmt (BF3285c2_0598).
- L-Phenylalanine => L-Phenylalanyl-tRNA(Phe). ATP + L-Phenylalanine + tRNA(Phe) <=> AMP + Diphosphate + L-Phenylalanyl-tRNA(Phe) (R03660, EC 6.1.1.20). Catalysed by phenylalanyl-tRNA synthetase alpha chain: pheS (BF3285c1_0810); phenylalanyl-tRNA synthetase beta chain: pheT (BF3285c1_0811).
- L-Proline => L-Prolyl-tRNA(Pro). ATP + L-Proline + tRNA(Pro) <=> AMP + Diphosphate + L-Prolyl-tRNA(Pro) (R03661, EC 6.1.1.15). Catalysed by prolyl-tRNA synthetase: proS (BF3285c1_1605).
- L-Serine => L-Seryl-tRNA(Ser). ATP + L-Serine + tRNA(Ser) <=> AMP + Diphosphate + L-Seryl-tRNA(Ser) (R03662, EC 6.1.1.11). Catalysed by seryl-tRNA synthetase: serS (BF3285c1_1676).
- L-Threonine => L-Threonyl-tRNA(Thr). ATP + L-Threonine + tRNA(Thr) <=> AMP + Diphosphate + L-Threonyl-tRNA(Thr) (R03663, EC 6.1.1.3). Catalysed by threonyl-tRNA synthetase: thrS (BF3285c1_1887).
- L-Tryptophan => L-Tryptophanyl-tRNA(Trp). ATP + L-Tryptophan + tRNA(Trp) <=> AMP + Diphosphate + L-Tryptophanyl-tRNA(Trp) (R03664, EC 6.1.1.2). Catalysed by tryptophanyl-tRNA synthetase: trpS (BF3285c1_0542).
- L-Valine => L-Valyl-tRNA(Val). ATP + L-Valine + tRNA(Val) <=> AMP + Diphosphate + L-Valyl-tRNA(Val) (R03665, EC 6.1.1.9). Catalysed by valyl-tRNA synthetase: BF3285c1_1733.
- L-Aspartate => L-Aspartyl-tRNA(Asp). tRNA(Asp) + L-Aspartate + ATP <=> L-Aspartyl-tRNA(Asp) + Diphosphate + AMP (R05577, EC 6.1.1.12). Catalysed by aspartyl-tRNA synthetase: aspS (BF3285c1_1539).
- L-Glutamate => L-Glutamyl-tRNA(Glu). tRNA(Glu) + L-Glutamate + ATP <=> L-Glutamyl-tRNA(Glu) + Diphosphate + AMP (R05578, EC 6.1.1.17). Catalysed by glutamyl-tRNA synthetase: BF3285c1_1959, BF3285c1_1826.
- L-Serine => L-Seryl-tRNA(Sec). ATP + L-Serine + tRNA(Sec) <=> AMP + Diphosphate + L-Seryl-tRNA(Sec) (R08218, EC 6.1.1.11). Catalysed by seryl-tRNA synthetase: serS.

## Other genes on the map
- BF3285c1_1008: tRNA-Ala [K14218]
- BF3285c1_0898: tRNA-Ala [K14218]
- BF3285c1_0680: tRNA-Ala [K14218]
- BF3285c1_1220: tRNA-Ala [K14218]
- BF3285c2_0627: tRNA-Ala [K14218]
- BF3285c1_1520: tRNA-Arg [K14219]
- BF3285c1_0726: tRNA-Arg [K14219]
- BF3285c1_0416: tRNA-Arg [K14219]
- BF3285c1_1753: tRNA-Arg [K14219]
- BF3285c2_0158: tRNA-Asn [K14220]
- BF3285c2_0998: tRNA-Asp [K14221]
- BF3285c1_1585: tRNA-Asp [K14221]
- BF3285c2_0151: tRNA-Cys [K14222]
- BF3285c1_0244: tRNA-Gln [K14223]
- BF3285c1_1244: tRNA-Gln [K14223]
- BF3285c1_2089: tRNA-Glu [K14224]
- BF3285c1_1202: tRNA-Glu [K14224]
- BF3285c1_2062: tRNA-Gly [K14225]
- BF3285c2_0419: tRNA-Gly [K14225]
- BF3285c1_1756: tRNA-Gly [K14225]
- BF3285c2_0546: tRNA-Gly [K14225]
- BF3285c1_1256: tRNA-His [K14226]
- BF3285c1_1007: tRNA-Ile [K14227]
- BF3285c1_1219: tRNA-Ile [K14227]
- BF3285c2_0628: tRNA-Ile [K14227]
- BF3285c1_1689: tRNA-Leu [K14228]
- BF3285c1_1863: tRNA-Leu [K14228]
- BF3285c1_0636: tRNA-Leu [K14228]
- BF3285c2_0579: tRNA-Leu [K14228]
- BF3285c1_1894: tRNA-Leu [K14228]
- BF3285c1_2146: tRNA-Lys [K14229]
- BF3285c2_0119: tRNA-Lys [K14229]
- BF3285c1_1271: tRNA-Met [K14230]
- BF3285c1_0076: tRNA-Met [K14230]
- BF3285c2_0624: tRNA-Met [K14230]
- BF3285c1_1223: tRNA-Met [K14230]
- BF3285c1_1011: tRNA-Met [K14230]
- BF3285c1_0437: tRNA-Phe [K14231]
- BF3285c1_1568: tRNA-Pro [K14232]
- BF3285c1_0487: tRNA-Pro [K14232]
- BF3285c1_1518: tRNA-Pro [K14232]
- BF3285c1_1440: tRNA-Ser [K14233]
- BF3285c1_1021: tRNA-Ser [K14233]
- BF3285c2_0622: tRNA-Ser [K14233]
- BF3285c2_0089: tRNA-Ser [K14233]
- BF3285c1_0426: tRNA-Thr [K14234]
- BF3285c1_1724: tRNA-Thr [K14234]
- BF3285c2_0358: tRNA-Thr [K14234]
- BF3285c1_2060: tRNA-Trp [K14235]
- BF3285c1_2063: tRNA-Tyr [K14236]
- BF3285c2_0752: tRNA-Val [K14237]
- BF3285c1_1584: tRNA-Val [K14237]
- BF3285c1_1752: tRNA-Val [K14237]
